Flavobacterium_frigidarium_S12_bc09_testmultiplegenomes (TheMEMOLab/SalmonMicrobialGenomeAtlas_SMGA): genome-scale metabolic model of Flavobacterium frigidarium
File Flavobacterium_frigidarium_S12_bc09_testmultiplegenomes.mat in the GitHub repository TheMEMOLab/SalmonMicrobialGenomeAtlas_SMGA.
Created by DEMETER, Molecular Systems Physiology group

The model has 1059 reactions, 1005 metabolites and 722 genes. Metabolites by compartment: cytosol 943, extracellular space 62.

Subsystems (reactions, genes):
- Glycerophospholipid metabolism: 128, 23
- Fatty acid synthesis: 96, 18
- Exchange/demand reaction: 69, 100
- Transport, extracellular: 66, 52
- Nucleotide interconversion: 61, 39
- Cell wall biosynthesis: 33, 26
- Lipopolysaccharide biosynthesis: 31, 16
- Valine, leucine, and isoleucine metabolism: 30, 22
- Glycolysis/gluconeogenesis: 29, 31
- Folate metabolism: 22, 19
- Pyrimidine synthesis: 22, 10
- Methionine and cysteine metabolism: 20, 26
- Citric acid cycle: 18, 15
- Arginine and proline metabolism: 18, 11
- Pyruvate metabolism: 18, 22
- Peptide metabolism: 18, 4
- Ubiquinone and other terpenoid-quinone biosynthesis: 18, 7
- Glycine, serine, alanine, and threonine metabolism: 17, 23
- Reactions with no subsystem: 17, 41
- Histidine metabolism: 16, 15
- Phenylalanine metabolism: 15, 16
- Tryptophan metabolism: 14, 12
- Purine synthesis: 13, 11
- Pentose phosphate pathway: 13, 13
- Vitamin B12 metabolism: 12, 5
- CoA synthesis: 12, 8
- Lysine metabolism: 11, 8
- NAD metabolism: 11, 11
- Pyrimidine catabolism: 10, 8
- Vitamin B6 metabolism: 10, 6
- Alanine and aspartate metabolism: 10, 14
- Vitamin B2 metabolism: 10, 10
- Fatty acid oxidation: 9, 9
- Purine catabolism: 9, 10
- Glutamate metabolism: 9, 14
- Heme synthesis: 9, 9
- Fructose and mannose metabolism: 9, 12
- Tyrosine metabolism: 7, 11
- Aminosugar metabolism: 7, 11
- Thiamine metabolism: 7, 6
- Terpenoid backbone biosynthesis: 7, 2
- Propanoate metabolism: 6, 9
- Urea cycle: 6, 11
- Butanoate metabolism: 6, 11
- Biotin metabolism: 6, 7
- Pentose and glucuronate interconversions: 5, 5
- Glutathione metabolism: 5, 6
- Starch and sucrose metabolism: 5, 5
- Cholesterol metabolism: 5, 3
- Squalene and cholesterol synthesis: 5, 4
- Galactose metabolism: 5, 8
- Beta-alanine metabolism: 4, 3
- Nucleotide salvage pathway: 4, 4
- Tetrahydrobiopterin metabolism: 4, 8
- Glyoxylate and dicarboxylate metabolism: 4, 6
- Sulfur metabolism: 4, 9
- Unassigned: 4, 5
- Others: 3, 5
- ROS detoxification: 3, 8
- Benzoate degradation: 2, 3
- Aminobenzoate degradation: 2, 2
- Nucleotide sugar metabolism: 2, 4
- Caprolactam degradation: 1, 1
- Miscellaneous: 1, 2
- Inorganic ion metabolism: 1, 1
- Geraniol degradation: 1, 1
- Biosynthesis of siderophore group nonribosomal peptides: 1, 1
- Oxidative phosphorylation: 1, 1
- Selenoamino acid metabolism: 1, 1
- CoA catabolism: 1, 1